Organism: Triticum aestivum
Source: PlantRegMap (part 4 of 4)

Genes with the motif in their promoter, continued:
Traes_1DS_997E6A4A9 TRAES3BF061600010CFD_g Traes_3DS_4F51F60BD EPlTAEG00000002642 Traes_7AS_7BF04E4E6 Traes_1DL_07672A883 Traes_2DS_07DEF8AEF Traes_2AL_44D8A985E Traes_6BL_9762E8C64 Traes_4BS_68FA4409B Traes_1DL_2EDA0E317 Traes_3AS_43B8201B3 TRAES3BF064800210CFD_g Traes_3AS_D0A6A1DBC TRAES3BF016200070CFD_g TRAES3BF045500270CFD_g Traes_2BL_3A840DB921 TRAES3BF008400010CFD_g Traes_4DL_49D7C179B Traes_1DS_07CA2F6AE Traes_1AS_B17B79599 Traes_4AL_127B4EBAE Traes_4AL_70CEA3062 Traes_1AS_88D2C81A5 Traes_5DS_DD9066CE3
Traes_4AL_A5CD884CC Traes_4DL_A835A4576 TRAES3BF168400320CFD_g EPlTAEG00000008834 Traes_3DL_48A8EF6A7 TRAES3BF094000020CFD_g TRAES3BF008100030CFD_g EPlTAEG00000000284 TRAES3BF140400020CFD_g Traes_2DS_5DD589A3D TRAES3BF093600170CFD_g Traes_4AL_71CD6D929 Traes_4AS_BA08E5293 Traes_3DS_FD284C851 Traes_6DS_14231F65D TRAES3BF046600020CFD_g Traes_1BL_65369F9A4 Traes_1AL_5EE9A39A2 TRAES3BF114600040CFD_g Traes_2AL_77F70A60C Traes_4AL_5AA1DFD55 Traes_2DS_E3BD9A5C6 Traes_4DL_A9740F54E Traes_2AL_F576241BA Traes_6BS_C6217BCE3
Traes_2DS_9DC4D07BB Traes_5DL_A4DCAF5A8 Traes_4BS_FB4E1F982 Traes_2DS_8DC30B6D2 Traes_1BS_06BB96937 Traes_6DS_9ED841904 EPlTAEG00000009231 Traes_7BL_5D10B4FE9 TRAES3BF039300230CFD_g Traes_2BS_ED3652A2E Traes_5BS_4F6BE642E Traes_5BL_B58E08F2F Traes_2AS_9D1382BC2 Traes_5BS_516ED77FA TRAES3BF108700100CFD_g Traes_7DL_C203DF866 Traes_1BL_914F834BA Traes_5AL_5B03986FE Traes_2AL_48FCB6488 TRAES3BF010600150CFD_g Traes_5BL_3900B9128 Traes_6BS_28E564827 Traes_3B_EAA01FB61 Traes_5DL_62AE40EAD Traes_2DL_7341B95A4
Traes_7AS_515D4A118 Traes_4DL_E629BBFCD Traes_2DS_F56C81F55 Traes_7AS_840C592BA Traes_1AL_9945762CA Traes_3AS_9151583B9 Traes_3AS_E7892DF2A Traes_4AL_9FBB8D86B Traes_2BS_1A1002780 Traes_4BL_C55D3AFFA1 Traes_3DL_801E89185 TRAES3BF049800160CFD_g Traes_6BL_6D7561359 Traes_1AL_7DDB6D362 EPlTAEG00000005716 Traes_1DL_C3C407FC1 Traes_6DL_D8C9E421C Traes_4BL_DB01D1CC1 EPlTAEG00000002112 Traes_6AL_00EDAC7DB Traes_7AL_1D6532CA4 Traes_7BS_9D42F9BEA Traes_7DS_EDF8525AA Traes_1BL_37939C073 Traes_4DS_B5A1413E1
Traes_5DL_7FB62833B TRAES3BF018900060CFD_g Traes_7AS_FE0E50F2E Traes_7AL_6054A85B8 Traes_1BL_2808D034C EPlTAEG00000003532 Traes_7BS_F3B39F1B8 Traes_6BS_FB06D4612 Traes_4AL_5296B44A2 Traes_1DL_A043D4B31 Traes_4DS_87B8E3A55 Traes_7DL_0FB438C9F EPlTAEG00000008486 Traes_2DL_A276B3EEF1 Traes_2BL_7D700A166 Traes_3AL_B363E684D TRAES3BF100100050CFD_g Traes_7DL_4A5E4698A Traes_3AS_E06140CCA Traes_5BS_B919DD5ED Traes_4DL_AE039EE10 EPlTAEG00000001893 Traes_1DL_A9E4AF032 Traes_2AL_E1184FA27 TRAES3BF053500180CFD_g
Traes_4AL_CCA8F5C73 Traes_3AL_8A451D59B Traes_3DS_D93005A86 Traes_7DS_6EE770AF0 Traes_5BL_B773267F4 Traes_5AS_908BF5D38 TRAES3BF035500050CFD_g EPlTAEG00000005327 Traes_5BL_56C366434 Traes_1BL_91A98E876 Traes_6AS_AF9D4B022 Traes_1BL_3773EB662 Traes_7DS_C3156CCF6 TRAES3BF092000220CFD_g Traes_3DL_5337BF8B7 Traes_5AS_6F72B9C96 Traes_3AS_E563BAA68 Traes_1BL_6264F79AD Traes_5DS_2A98AF2A1 Traes_7DS_869CEA4EA EPlTAEG00000001824 Traes_3DL_F0BCAF198 Traes_1BL_519739BE4 Traes_7AS_DBF833006 Traes_1DL_946226A41
Traes_4AL_9E8AB43ED Traes_5BL_3A44A29D2 Traes_1DL_279014AA4 Traes_6DL_AAC9412D0 Traes_7AS_16B095466 TRAES3BF052500030CFD_g Traes_2DS_BBACA8F7F Traes_3DL_DB4F4CB29 EPlTAEG00000001897 Traes_7BL_1471223B1 Traes_1AL_48E2E665D Traes_7BL_8F11D3EDE Traes_4BL_45EA5BAB3 Traes_2BL_A30CD58B1 Traes_7BL_0F5AF0279 Traes_2BL_89ECD3465 Traes_7DS_91647DECC Traes_3AL_135846A82 Traes_1BL_0721C39AE Traes_5DS_C0B23B9AC Traes_1AS_EC8891094 Traes_4DL_C4725EC76 Traes_5BL_52659996D TRAES3BF061100100CFD_g Traes_2BS_7A5722857
Traes_5BL_96AAD5F61 EPlTAEG00000002500 Traes_6AS_F3D944FFD TRAES3BF044700010CFD_g Traes_5DL_F96DFCB30 Traes_1DL_B8F5CDC3C EPlTAEG00000000305 Traes_6BS_5750B6593 Traes_1AL_4575D8E0B Traes_4DL_B78B5D7C1 Traes_3DS_D7D56A346 Traes_1DL_E26B7E281 Traes_6BL_738BF6BBD Traes_4AL_4B9D56131 Traes_5DS_27BF60D68 EPlTAEG00000003119 Traes_6AL_B79748FE8 Traes_5DL_03E3F9C28 Traes_5BL_D4C544607 TRAES3BF081700020CFD_g Traes_7BS_64575DE54 Traes_6AS_356183EC7 Traes_7DS_01C7E3106 Traes_2AS_9F5A6C54F Traes_1DL_3B48C20AC
Traes_2AL_2EF2DA86F1 TRAES3BF052700100CFD_g Traes_1AS_F9C024A5D Traes_2DL_0F9239600 Traes_6DL_5B240331E Traes_1DS_A0C1EC8FF Traes_3DL_923933BC0 EPlTAEG00000001703 TRAES3BF014000010CFD_g Traes_5AL_9C4350448 Traes_7DL_916158863 Traes_2DL_0F42DC919 Traes_5BL_4FFD338401 EPlTAEG00000004386 Traes_2AL_A687706C1 Traes_5DL_27E86A902 Traes_5DL_17C48DF84 EPlTAEG00000002517 Traes_7DL_C203383D2 Traes_5AL_3E260EBAE Traes_4AL_4031B00F8 TRAES3BF041400020CFD_g Traes_6DL_1C00C93A5 Traes_3AS_617ECD6F6 Traes_5DS_62F9AB3D0
Traes_1BL_D4B849B8F Traes_6BL_47A9BB934 Traes_7AS_DAEA48E2C Traes_1BL_5C767DAD9 Traes_1BL_0BF094CC5 Traes_2AL_42B045FBC Traes_2BL_D33683EE9 EPlTAEG00000009432 TRAES3BF052700230CFD_g Traes_2BS_100D64F8D Traes_7BL_22CF70F5D Traes_4BS_B43F7236C Traes_1BL_2B966C1A2 Traes_5DS_A788AEF9D Traes_2DL_DF7B995C9 Traes_4DL_6FC5CC3AB Traes_6BL_F7B1410FB Traes_5DL_D314E9749 Traes_3DL_6165564FD Traes_1AS_14200F658 Traes_1DS_A25F6EFC5 Traes_1BL_A00341CE6 Traes_5AL_A6935E892 Traes_7AS_EBA4C4AFE EPlTAEG00000004280
Traes_2DS_591A6879B Traes_5DL_BB61F5EC0 Traes_2DL_CE65BDD4C Traes_2AL_50688E13F Traes_4AS_3E357AD324 Traes_7DS_2BF9F77CA Traes_6BS_FAD6FC517 EPlTAEG00000006851 EPlTAEG00000003427 Traes_4AL_8D6A610BE Traes_3DL_B1A4114DC Traes_6DS_7CDD864C9 Traes_4BL_1BC0BEBBC Traes_3DL_774B52A9D EPlTAEG00000006469 TRAES3BF024300090CFD_g TRAES3BF008800080CFD_g Traes_5DS_9F8FFD461 TRAES3BF052000020CFD_g Traes_6AL_AE027D6FA TRAES3BF114000090CFD_g EPlTAEG00000003862 EPlTAEG00000000419 EPlTAEG00000001298 Traes_1DL_839557F8A
Traes_5BS_1E5DD71C8 Traes_6AS_36BCCE63D TRAES3BF044200010CFD_g Traes_2AS_1F35CBAEE Traes_5BL_C3C55741F Traes_5AS_B50E1455E Traes_1DL_3D09A5CEA Traes_2BL_8FB3BFBD7 Traes_6DS_FF796FBC9 Traes_7AL_E8D9120AA Traes_6BS_E0CB1E1A2 Traes_1DS_1D69583A1 Traes_1BS_995C054F7 Traes_5BL_F63566208 Traes_6AL_548582D19 Traes_3B_0F80E6702 Traes_2DL_2104AB99B Traes_7DL_7CFFA7CBA Traes_4BS_9765C2234 TRAES3BF091400400CFD_g Traes_6BL_137DA6DE1 EPlTAEG00000006075 Traes_2DL_77F25CE27 Traes_6DS_EFEBC476A TRAES3BF061400030CFD_g
EPlTAEG00000004853 Traes_2DS_C50053547 Traes_4DL_1CFCEC91B Traes_3DL_2E4493A44 TRAES3BF098500040CFD_g Traes_1AL_70C368B2E Traes_3AS_7CD4832F2 TRAES3BF172200120CFD_g Traes_6DL_8FCA98FC5 EPlTAEG00000004163 EPlTAEG00000009459 Traes_6DL_1B3FC466A EPlTAEG00000006982 Traes_3AL_B05015191 Traes_7AL_E58674B35 Traes_3DL_1F914B134 Traes_5DL_0D0E30388 Traes_6DL_18D8D6502 Traes_7AS_9EA45F1852 EPlTAEG00000000964 Traes_5DL_B0E5170D4 Traes_1AL_E8C262A2A EPlTAEG00000006712 Traes_5AL_F013240B3 TRAES3BF089000150CFD_g
Traes_6AL_5A650095E Traes_7DL_4CE2DE5EB Traes_5BL_5E54DB3A61 Traes_4BS_233289BB6 Traes_4AL_7AD093970 Traes_1AL_E63F823D7 Traes_5DL_B409707A8 Traes_7AL_4436CD5BC Traes_3B_C2FC3DCFB Traes_7DS_DB8FCD033 Traes_1DL_FEF2F3830 Traes_7BL_534E47BA4 Traes_4AL_429683D72 TRAES3BF028000010CFD_g Traes_4DL_BCA20D7B4 Traes_4AL_1C1BDF7A0 Traes_5DL_FEEC4940A Traes_5DL_1521D205A Traes_6DS_8FBD67A01 Traes_2BS_795AA5CD1 Traes_6AS_32EA70AD5 Traes_4BL_379252EE1 Traes_7DL_72005E850 EPlTAEG00000006281 Traes_6BL_2077548C0
Traes_4BL_C7CB261F9 Traes_5DL_C51700922 EPlTAEG00000003852 EPlTAEG00000008903 Traes_2DS_9D2865871 TRAES3BF067100050CFD_g Traes_4BL_629EAF41A Traes_5BL_490D17BF3 Traes_1AS_B437C35BD Traes_2AS_F22DB1C69 Traes_3DS_C3D693458 Traes_6BS_E1BD7C8E9 Traes_6DL_5AB1334AC EPlTAEG00000003482 Traes_7DL_B446D4CC6 Traes_1DL_721AB0471 Traes_5DL_204DABCBD Traes_6BS_7A39C9C72 Traes_2AL_9D7ED43B9 Traes_3AL_335CB8A70 Traes_4AL_4F988FD3E Traes_3AS_496DE0820 Traes_4BL_80C8C7E8F EPlTAEG00000001509 Traes_6AL_E606EAC5E
Traes_6DS_FCF76AD72 TRAES3BF010200040CFD_g TRAES3BF044000010CFD_g Traes_7AS_1E95B194E Traes_6AL_04E62B183 Traes_5BL_BA20DE6DD Traes_1AS_4AF9476D4 Traes_4DS_179C4C6BC Traes_2BL_BE8225E93 EPlTAEG00000003256 TRAES3BF024300240CFD_g Traes_6DL_F77B2FEA0 Traes_3DS_C671EADC7 Traes_1AL_E24044A9F TRAES3BF142600040CFD_g Traes_6DL_C64103E40 Traes_5DL_04CC4D3CD Traes_4BS_5FECB39FA Traes_6DS_A5E0369BF Traes_4AL_942AB76AE Traes_1DL_0432EA671 Traes_7AS_7155994B0 Traes_2BL_958B7EF4A Traes_5BL_112C9F082 TRAES3BF068700020CFD_g
TRAES3BF273300100CFD_g EPlTAEG00000007892 Traes_1BL_9B35A47BE Traes_4BL_A49816CDF TRAES3BF217300030CFD_g Traes_6DS_25C8DFAC0 Traes_7AL_7A5FDDE9C Traes_2BL_595AE83E0 Traes_6AS_699A805E8 Traes_1BS_F120D5302 Traes_5BL_890B92755 EPlTAEG00000008194 EPlTAEG00000007491 Traes_5AL_2B7E30D44 Traes_7BL_0B2FC8CB3 Traes_4AS_54BF97788 Traes_6BL_1843BE701 Traes_7AS_C7C8E8BBF EPlTAEG00000002657 TRAES3BF111600110CFD_g Traes_5DL_BBD507BB8 Traes_2BS_602DCAD43 Traes_6BL_5BE616DBC Traes_1AL_EC04B8096 TRAES3BF110700050CFD_g
EPlTAEG00000008161 TRAES3BF024700010CFD_NCG Traes_3AS_EBE8B21C3 Traes_2BL_FF5FDADC4 EPlTAEG00000007180 Traes_3DL_857F47A93 Traes_4DL_E2026E81F Traes_7AL_6ED2555F7 EPlTAEG00000002182 EPlTAEG00000003017 Traes_7DL_607B94129 Traes_7DL_279521E6B Traes_1BL_5E6FB0425 Traes_2AL_7CEF57402 Traes_2AS_6DBCC813D Traes_7AL_28C9FA3AC Traes_4DL_5915FC322 Traes_6BS_40F480D7E Traes_6AL_3C96C6BAD Traes_3AL_D3C887D10 Traes_1DL_929F4BBBE Traes_7DS_52541EFE1 EPlTAEG00000004775 Traes_4AL_01481F814 TRAES3BF024600010CFD_g
Traes_2BS_1ED66E81B Traes_7BS_601206A5E Traes_4DL_28E7C238E Traes_6DL_AAE181FC9 EPlTAEG00000003019 Traes_3AL_A89CAAAA8 Traes_6AL_46EAF4384 Traes_5BL_E65AA1543 Traes_5BL_70D2485B2 TRAES3BF041000050CFD_g Traes_5DS_1E0720459 Traes_1DL_5A32FE8B8 Traes_3AL_265D4706B Traes_4BS_D83EE75E2 Traes_2DL_6E05E286B Traes_5BL_E92009521 TRAES3BF074000010CFD_g Traes_6BL_6AADEE374 Traes_2AL_FA32B86C61 Traes_6AS_A3076D212 Traes_6DL_CC4F209FA Traes_5DL_9101D5AEC Traes_3AS_29CF5A4B5 EPlTAEG00000008075 Traes_7BL_68517E941
TRAES3BF027900030CFD_g Traes_6DL_97AE6CBA5 EPlTAEG00000002132 Traes_1AS_E238B2058 EPlTAEG00000000274 EPlTAEG00000005817 Traes_6BL_F48FA6909 Traes_1AS_0F3ACDCFB Traes_1AL_610CBEE3F Traes_7DS_38040FD64 Traes_6AL_AF75FDD5E Traes_5DL_DFE049526 Traes_6AS_F292A3309 EPlTAEG00000008593 Traes_4BS_071057247 Traes_7AS_0385BB755 EPlTAEG00000003597 Traes_7AL_C27648A96 TRAES3BF111700050CFD_g Traes_4BS_3EB157F4C Traes_1BS_41AAD6EE1 Traes_7DL_7879433D1 Traes_2DS_B243F1071 Traes_2DS_B77283745 Traes_1BL_1DA646137
Traes_1BL_C6A274AFE EPlTAEG00000006777 Traes_6BL_84370437F Traes_2BL_3F498BBF2 Traes_2DS_A1EC4DD64 Traes_3AL_E744869F7 Traes_7AL_88E62840F Traes_7DS_A17675CAD Traes_7AS_1EE9DF7CB Traes_2AS_6BC67DD45 Traes_7BL_797FAB3B3 Traes_5BS_B93FD701A EPlTAEG00000007360 Traes_7DL_AC291F44D TRAES3BF278100040CFD_g Traes_1BL_0EE51E57F Traes_6AL_54AC7A659 Traes_1AS_12BBA24D1 TRAES3BF169000110CFD_g EPlTAEG00000007969 Traes_7BL_5A5A096A41 Traes_3DL_068D71605 EPlTAEG00000009245 Traes_3AL_528F09D43 Traes_7BL_E9E354F9B1
Traes_2DL_88306F954 Traes_5BL_68FFE0FFA Traes_2AL_D93C7A430 Traes_1AL_7742956F5 Traes_3DS_5D8ACD06A Traes_4AS_620D02FAE TRAES3BF040700040CFD_g Traes_1BL_B8857C721 Traes_3B_662EDBCB6 EPlTAEG00000008687 TRAES3BF099900060CFD_g Traes_6BS_0713FA0D8 Traes_2DL_2D6633351 Traes_1DL_E3B16633F Traes_3AL_EA9CBB7AE Traes_1AL_BC1F6F8A5 Traes_7AS_EDD0BBEFC Traes_3DL_8407DBC44 Traes_7DS_549EA85F2 Traes_5BL_3EFFD8013 Traes_6AS_6CEC64DAC EPlTAEG00000004959 TRAES3BF108400040CFD_g Traes_6AS_C7B4D79C7 Traes_4BS_D6FEDC410
Traes_5AS_A9A660200 Traes_5DL_DC720C4C0 Traes_1BL_D510923C2 TRAES3BF111600190CFD_g Traes_3DL_9DF7C3F93 Traes_2AL_6945073C5 Traes_5BL_A9D23D183 Traes_2AS_D4BDFE8EC Traes_4BS_CA0F01ABD Traes_7DL_490B84F12 Traes_4BL_191B7A7F7 Traes_1AL_326B4C863 Traes_6DL_EB70B6EC21 Traes_2BS_CF4F892DD Traes_7BS_5F17B1022 Traes_4DS_907EA1D141 Traes_7DL_0CEFCB39D Traes_3AS_A3D2C9C34 Traes_1BL_08ECBB61C TRAES3BF058500020CFD_g Traes_5BL_29AD13D37 Traes_5AL_2801ED4FE TRAES3BF051300040CFD_g Traes_7AS_FB1ED87EF Traes_2DL_E58410BBC
Traes_1DL_E67EE774A Traes_3DS_561941A6E EPlTAEG00000002667 TRAES3BF267400010CFD_g Traes_2AL_FE11B55BA Traes_1DL_D7A4B29B2 Traes_2AL_6FC5F1FD0 Traes_6AS_D32275D6C Traes_2BS_D21D35E1B Traes_4BL_E694C5BEF Traes_1AL_2E41C3E56 Traes_3DS_65349138C Traes_1DL_ED00A8477 Traes_7BS_1B525AFF5 Traes_6AL_7D69E6764 EPlTAEG00000001448 EPlTAEG00000007553 Traes_4AL_FBEB7DBB6 Traes_2AS_EDB52A1EB Traes_5AL_56B342438 Traes_5AL_1DD952467 Traes_2AS_54268422D Traes_1DL_717DA8B3F Traes_4BS_24B972631 TRAES3BF026400070CFD_g
Traes_5BL_DE557099D Traes_7BS_30F070958 Traes_3DL_246BD3806 EPlTAEG00000002854 Traes_5BL_D18A62129 TRAES3BF074300010CFD_g Traes_2AS_C307D8452 EPlTAEG00000000816 Traes_7BL_F3E99EDBC Traes_6BS_F1B3DBB60 Traes_2BL_076F9177D Traes_4DS_0B056789B Traes_4BL_7FC8FF797 Traes_7AL_AC9F84679 Traes_2BL_A87D42F96 Traes_7BS_2AB96239F Traes_6DS_EA270CD85 Traes_6DS_07A62196E Traes_1AL_8469289D7 Traes_5DS_3EBE121C7 Traes_1AL_095416BC0 Traes_7DS_3E0641CD5 Traes_4AL_3EF9A5125 Traes_2DL_9D8F38A1A Traes_7AL_DA9042D70
TRAES3BF091400270CFD_g Traes_5DL_A998B335B Traes_2BL_29B48C9E4 Traes_6BS_7795E42DB EPlTAEG00000007131 Traes_2AS_FA2D64C88 Traes_7BL_83CF99ADD Traes_4DL_00F68778B EPlTAEG00000001379 EPlTAEG00000000629 Traes_5DL_2ACC7E881 Traes_6AL_9B3F0767C Traes_4AS_C523BA985 Traes_6DL_A69BE35A9 EPlTAEG00000003865 TRAES3BF186800020CFD_g Traes_7AS_FD51F5EF5 Traes_4DL_65B3128BF Traes_4DS_634D7A307 Traes_7BL_5A183D4BE Traes_6BL_A82EC4618 Traes_4BS_013AC580B Traes_5DS_AB285A6A9 TRAES3BF035900010CFD_g Traes_3AS_E779B900B
Traes_4AL_D6B41E31E Traes_7DL_99CBA4440 Traes_4AL_DDA45F040 TRAES3BF052500020CFD_g Traes_3DL_6F372866A Traes_6DL_4DFE8F771 TRAES3BF088400010CFD_RG Traes_3DL_0BA6A3FF4 Traes_4DS_60E7A8D88 Traes_7BS_96598995D Traes_1DL_FEBB0E723 Traes_2BL_6A523FD3B TRAES3BF278600010CFD_g Traes_5AS_C4EDEEF2C Traes_7AS_EF3448F91 Traes_4BL_1308F76BA TRAES3BF038400060CFD_g Traes_3DL_2F14E37B0 Traes_3DL_227E27B89 Traes_5AS_049A22D30 EPlTAEG00000003029 TRAES3BF068000020CFD_g Traes_4DL_F8333CCF1 Traes_5AL_669973CCB Traes_4AL_6564AE92F
Traes_6AL_23B52547C Traes_4AL_F6BAD1FED Traes_1BL_687A47E82 EPlTAEG00000002574 TRAES3BF182800020CFD_g Traes_7DS_02432FAF3 EPlTAEG00000002087 Traes_4BS_AEFD589AD Traes_2DS_57700C2A2 TRAES3BF060700060CFD_g Traes_4BS_B38C92CDF Traes_1DS_685E35174 Traes_6BS_BEE0205A4 Traes_6BL_9068F1DCC TRAES3BF099900040CFD_g Traes_4AL_5415A86A5 Traes_4AL_173C59F37 Traes_3AL_340F1516D TRAES3BF028500070CFD_g TRAES3BF057800080CFD_g Traes_4BL_BE9B6D0EB Traes_4BL_EC97B7C69 TRAES3BF082800140CFD_g EPlTAEG00000001796 Traes_2AS_011CB614B
Traes_7DL_1B17288B8 Traes_3AL_390E7F8A2 Traes_1DL_7EF27C52F Traes_5BS_E63B64042 TRAES3BF094400090CFD_g Traes_7BS_848CF1AC0 EPlTAEG00000007907 Traes_2BS_03D9A89F8 Traes_7DS_0097E8F34 Traes_6AS_5BDA94A31 Traes_4AS_6740A0426 Traes_2AS_FA70DB417 Traes_7BS_89EA07567 Traes_5DL_FA00D832D Traes_7DL_A878D5F75 Traes_2DS_3EC0F26D4 Traes_4BL_470D88AD3 Traes_4DL_6A4397229 EPlTAEG00000005561 Traes_5DS_D83DEA9B0 Traes_1AL_A970EBB27 Traes_4AL_24DE03338 TRAES3BF070900110CFD_g Traes_2DS_2132DCCCC Traes_1BS_7C417FD83
Traes_7BL_50143FC15 Traes_5DL_524A2F400 EPlTAEG00000009030 Traes_6DL_39639A11F TRAES3BF091400280CFD_g Traes_2DL_DB3F40F01 Traes_1AL_C87568D4D EPlTAEG00000004743 Traes_1BL_09D8BE2C9 Traes_1DS_143476B05 Traes_1AL_10D5A8CE5 Traes_5BL_684691E61 TRAES3BF024700360CFD_g Traes_4DL_30D9B0865 Traes_4AL_E57064EF0 Traes_4AL_31E515482 Traes_5DL_ABAEF831C Traes_4DS_581BE0CB7 Traes_4AL_D59182AEA Traes_1DS_E86C63F0A Traes_1BL_D0A6FB240 Traes_7BS_D954E413D Traes_2BL_A73179F08 TRAES3BF092700040CFD_g EPlTAEG00000001341
Traes_5DL_C1171E579 Traes_2DL_A276B3EEF TRAES3BF175100030CFD_g Traes_7AL_361B330F3 Traes_2DS_01D75F7C6 Traes_5BL_A8C19DCED1 Traes_2DS_201C36F8A Traes_2DS_4CC8FD7E3 Traes_4AL_E96501F35 Traes_4AL_F6A292ACF Traes_2DS_5C8AFBF1E Traes_6DS_C309A6CCA TRAES3BF000600060CFD_g Traes_6BL_CD7294266 Traes_5DS_4EBE5360A Traes_6DL_B201A0B59 Traes_4DL_58713B695 Traes_6DS_5E36DC72C EPlTAEG00000006900 Traes_3AS_EC89A30CF Traes_7AS_643102EBE Traes_4DL_3249E6EC1 Traes_3DL_5454951D2 Traes_5DL_B38FE5CB3 Traes_1AL_08BAD7CD3
Traes_4BS_9B88E6A51 Traes_7BL_72399789E Traes_4BS_FDE023114 Traes_6AS_0806C79FA Traes_4DS_E8239194E Traes_1BL_993EFEE42 Traes_6BS_6F8B79003 Traes_1AL_6B8FC4A0A Traes_7DS_FE1824B12 Traes_2AL_C6A0EFC0F EPlTAEG00000000767 Traes_5DL_2054A21EE Traes_5DS_976CBF9EB Traes_2AL_C70746B11 EPlTAEG00000002489 Traes_5AS_25885E42A Traes_7AS_017FB6A20 Traes_7DS_AAFF58463 Traes_6BS_415188374 Traes_7AS_8949B3B7E Traes_7DL_C59A85781 Traes_3AL_2743B535D Traes_5AL_25F450543 Traes_7BL_A57BEB3D8 TRAES3BF042100060CFD_g
Traes_7DS_927865EC2 TRAES3BF010600140CFD_g Traes_2DL_5870C8C90 Traes_7BS_80B499B9F Traes_6BS_FFAD6AAFB TRAES3BF061500190CFD_g Traes_2BL_D56097DF2 EPlTAEG00000009275 Traes_3DL_9EC6918EB TRAES3BF077300100CFD_g EPlTAEG00000005631 Traes_3AL_AFA84647F Traes_1DL_C7BB02D98 Traes_5DS_A4D233AC8 Traes_5DL_A711419CD Traes_5DL_761CB8E23 Traes_2DL_C57674309 Traes_6AS_FA1AECDAD TRAES3BF035700020CFD_g Traes_1BL_8900A54F7 Traes_1BL_1DC733937 Traes_1BL_D6423F83C Traes_2BS_0E30AF17E Traes_5BL_D6CB17D7B Traes_2DS_361FA5A12
Traes_7BS_3DBDB86AB Traes_6AL_50610E842 EPlTAEG00000001033 Traes_7BL_6C172D96D Traes_4AL_DDD5A1D05 TRAES3BF016700030CFD_g Traes_2DL_574435B1F EPlTAEG00000004439 Traes_6AS_CB80AF5D2 EPlTAEG00000002371 EPlTAEG00000003880 Traes_5BL_4259BD42C Traes_6AS_3134A2278 Traes_6AS_62C3F99C5 TRAES3BF083000250CFD_g TRAES3BF266400090CFD_TG Traes_2AS_697562C77 EPlTAEG00000007438 Traes_2DS_784A6C081 Traes_5BS_B9830986D Traes_4DL_FE7144298 EPlTAEG00000001395 TRAES3BF177200050CFD_g Traes_4DS_8D68714BE Traes_1AS_CF28052E2
Traes_3DL_29865507F TRAES3BF111600250CFD_g Traes_1DS_0ECA2B5BC EPlTAEG00000004689 Traes_5DL_DC0935CEB TRAES3BF029800020CFD_g Traes_4AL_AD17CDDAD Traes_2DL_ACA667FCD Traes_6BL_D65EC1432 EPlTAEG00000005833 Traes_5BL_0194534D9 TRAES3BF105300040CFD_g Traes_7AS_67229C35C Traes_5AL_67F3722AA Traes_4BL_91271B91E TRAES3BF144700060CFD_g Traes_1AS_25FF0AAEF Traes_1BL_6C1C74FD0 Traes_4DL_B4CBFD6B4 TRAES3BF012400040CFD_g EPlTAEG00000008286 Traes_5DL_D0C0AB67C Traes_2BL_B09204E54 TRAES3BF053100450CFD_g Traes_5BL_6D79EDFAA
Traes_2DS_27815875C Traes_5DL_AB1A474E7 Traes_7AL_E53E3615D Traes_2DS_0AFFAC676 Traes_6AS_8B34E3540 Traes_5AL_D1807A4E0 Traes_2AL_00C4630F8 Traes_5DL_8D9F66356 Traes_7DL_EA47C359F Traes_7AL_06400DA6C Traes_6DS_AA2D87617 EPlTAEG00000001386 Traes_1DS_DC2DCED34 Traes_2DS_ED84643CE TRAES3BF089000170CFD_g Traes_5BL_6D5092295 EPlTAEG00000000667 Traes_2AL_DB34A43DD EPlTAEG00000006518 Traes_5AL_C8E02CBF1 Traes_4DS_1B364D64C Traes_4BS_9C961FCEA Traes_5BL_A848F629F Traes_7AS_8123257BA Traes_5DS_45B42608B
Traes_4AL_676AE86AF Traes_1AS_93F262E7F Traes_1BL_DAB4F5AC0 Traes_2BL_33E5CFD18 Traes_4AS_FD9FAE3D8 Traes_3DL_421F6D2AB Traes_6DL_06496F382 Traes_6DS_E4E9465AD Traes_3AL_C2E5DB1B6 Traes_5DL_A8D6AD482 Traes_1AS_9AC5D25F3 Traes_6BL_E2BB784CD Traes_1BL_472C9200C Traes_6AL_44871230B EPlTAEG00000005452 Traes_3DL_12C93715D Traes_7DL_434E0F3E1 Traes_3AL_9EFF390A3 Traes_1BL_A192B4948 Traes_1AL_4BC2EC094 Traes_5DL_732B34B53 Traes_2DL_8B4D0711E Traes_6BL_4A7D479DB Traes_6BL_1B2D0A6D2 Traes_2BS_16EF7B45A
Traes_4AL_A53434A72 Traes_6BL_D3C5D9675 Traes_4DS_B421A098D Traes_2DL_768C1252D EPlTAEG00000005973 TRAES3BF274800010CFD_g Traes_4AL_E313A5FC5 EPlTAEG00000002551 EPlTAEG00000000038 Traes_2BL_0AD87E403 Traes_5DL_09F1F8F79 Traes_4BS_DB082B79D TRAES3BF075800080CFD_g Traes_1BL_DF255C12E Traes_4DL_6787E0674 Traes_7BL_DA88B14A8 Traes_5AL_EE0639A2E Traes_1BL_BC5195717 Traes_6BL_6E09CDB6F Traes_7DL_946F0EBBA Traes_2AS_BFF54241F Traes_3AL_56B05D87C Traes_7DL_6DECCA54B Traes_6DL_81A50FE0F Traes_4DL_0805B8226
Traes_6DL_F6C000F48 Traes_4AS_BB6F6B4E9 Traes_5AL_321A1699E Traes_4BL_9E42DB1052 Traes_5DS_9A98A4415 Traes_7DL_CAF83263E Traes_1AS_98C567467 Traes_2DL_17C0EBD2E Traes_7AS_908D0F113 Traes_1DS_D636A73CD Traes_5BL_A4B8421A7 Traes_2AL_D31914DE6 EPlTAEG00000009673 Traes_5DL_A11BCEC00 Traes_2AL_4130E8962 Traes_5BL_40C1D967F Traes_5AS_F20D274F1 Traes_6DS_B73BE95F4 TRAES3BF066000040CFD_g Traes_7AS_449B43804 Traes_5DS_6CBA32EA1 Traes_5AL_E7B83D168 TRAES3BF025800030CFD_g Traes_5AL_0258FDB9B Traes_1DL_D25A9371F
Traes_3DL_BD52F0DE9 Traes_5BL_C10835A41 Traes_6BL_71992735B TRAES3BF012600010CFD_RG Traes_4AL_B9FA07247 Traes_6BS_27266CEFE Traes_7DS_430DB75AC Traes_6BL_8104D1F18 Traes_5AL_FE69A083C Traes_1AL_0E8C80401 Traes_4DL_F361727D9 Traes_3AL_1C47C0484 Traes_5BL_14A4B3A52 Traes_4AS_305AC9BFD Traes_2DS_A5B4C6016 EPlTAEG00000003819 Traes_7DL_523CDD88D Traes_2BS_41613B19C Traes_6DL_416FF03E2 EPlTAEG00000000594 Traes_7DL_BD4912513 EPlTAEG00000003270 TRAES3BF113400060CFD_g Traes_5AL_F0ED0FA39 Traes_4BS_07577A882
Traes_6AL_00D6152E0 Traes_4AL_B953F3BFF TRAES3BF024600100CFD_g Traes_7AL_E4FD8421A Traes_4BL_BBD458691 Traes_1DL_8D037A653 Traes_4AL_CCA6E7CD4 TRAES3BF094000060CFD_g Traes_7DS_D9008CC09 EPlTAEG00000007712 Traes_5BL_964D4831C Traes_6AS_606EE58D3 Traes_1AL_EFFE695B8 Traes_2AL_ED3A12792 Traes_6DS_C32BC63DA1 Traes_6BS_983E2B9E6 Traes_7AL_3AFCA31C5 Traes_2AS_1959B026B Traes_5DL_4F38323F3 Traes_4BL_260C515BF Traes_3DL_5C5DEC232 Traes_2BL_BB1972F6D Traes_6DS_5FFD0255F Traes_6AS_3E6418399 Traes_4AS_745DD9E4A
Traes_7AS_5788D3477 Traes_5DL_75D8DFBA7 Traes_1DL_41A11E610 Traes_5AL_887144AB5 Traes_6BL_CD3A4B6E4 Traes_5DL_4BA2CC560 Traes_6BL_9E82CDBD1 Traes_5DL_160DE1CF7 EPlTAEG00000003551 Traes_4AL_112950ABE Traes_3AL_10664718A Traes_1BS_1025650CD Traes_6AS_CE1E13DAF Traes_6AS_DDB21D69F Traes_6AL_0A7446B2B Traes_4BL_86941BB78 Traes_6DL_8C1EFA3A2 Traes_5BL_A68F7084A Traes_5DS_4408930D5 Traes_4BL_96E75B0BD Traes_5AS_10662F7F6 EPlTAEG00000002711 Traes_4AL_9F0A21C32 Traes_3AL_0B227DC1A Traes_3DS_F7EB295C9
Traes_4AS_26464994E Traes_1BL_C697D3B15 Traes_2DS_8DFDD01F1 EPlTAEG00000009351 Traes_1AL_5C32D55AE Traes_5DL_9D5B8442D Traes_1AL_B8B0A092C Traes_6AS_A88CB01FD Traes_5AS_51F2F8491 Traes_2BS_ECB89174C TRAES3BF017100040CFD_g Traes_1AS_FF7D4E0E5 EPlTAEG00000001076 Traes_2DS_C9412B8CF Traes_6BL_F027ABE68 Traes_7BS_56792E2C8 Traes_2DS_964FA3D25 Traes_1AL_1D02EEFB9 Traes_5DL_721AB0471 Traes_2DS_DB3C1F01A Traes_4AL_61C8098CE Traes_5BL_8FB7006821 Traes_1AS_230E578D4 Traes_4BL_39B08F4B9 Traes_1DS_9927F6B6E
Traes_1BL_31105367B Traes_3AL_6C5F63625 Traes_2BS_165B1ABD7 Traes_5DS_5B1AB0AD3 Traes_3AL_C624D8F53 Traes_6DS_93BB2328E Traes_5DL_2D48BD7B0 Traes_3DS_0D9961B09 TRAES3BF061200040CFD_g Traes_4BS_4FA650E55 TRAES3BF044000100CFD_g Traes_6BL_49FC138B5 Traes_1DS_35B7AED4C Traes_6AL_4870A81F7 Traes_7AL_6ED296411 TRAES3BF103100030CFD_g Traes_6AL_911E27D96 Traes_1BL_6956EAF2D1 Traes_4BL_9E42DB105 EPlTAEG00000006474 Traes_1AL_0126CDD7D Traes_6DS_4B08992E2 Traes_5BL_591C2EA40 EPlTAEG00000009438 Traes_4DL_38FBC0AC7
Traes_3AL_9A9B26465 TRAES3BF114000060CFD_g Traes_6AS_6FE528AD1 Traes_5DL_E524657DB TRAES3BF021600030CFD_g TRAES3BF116200370CFD_g Traes_7AS_84DDD8FB3 TRAES3BF051600070CFD_g Traes_5DL_930BD7885 Traes_4BS_6B673AD40 Traes_4BS_9517DB496 Traes_3B_953DE91A0 Traes_2BL_7CB2355CF Traes_5BL_DE7669EED Traes_7DL_D9741D88D EPlTAEG00000008317 Traes_4AS_57A0BC13C Traes_2DL_B1B846EEB TRAES3BF140400010CFD_g Traes_1DL_940B13ED2 TRAES3BF077600070CFD_g TRAES3BF060500300CFD_g Traes_3AS_268130CA5 Traes_2DL_09CB3E4B8 Traes_2BS_013BB94E9
Traes_1BS_C697D3B15 EPlTAEG00000004285 EPlTAEG00000009119 Traes_5AL_51E31BF07 Traes_1BL_D9FB934D3 Traes_6DL_1DF31EAB8 Traes_5DL_EFC12FB09 Traes_1AL_1B5F51626 Traes_2DL_6898EB3A0 TRAES3BF028100010CFD_g Traes_3DL_6C3B44E32 Traes_6DL_10926529D Traes_3DL_EE55B2567 Traes_2BL_449D5A58A Traes_2AS_5B1902B61 Traes_1DS_C1582EE5C Traes_7BS_C41E4FB35 Traes_2BL_8500CBED6 Traes_7BL_6A345CEBA TRAES3BF058400040CFD_g Traes_4AL_399C228CE Traes_1DL_4D8D20CCB Traes_4DL_BE9B0E1A6 Traes_5AS_CAA688376 Traes_4BS_43983600F
Traes_4BL_1FEA56C34 Traes_7DS_A1850C730 Traes_5DL_058D57FBD Traes_3AS_0ECBFAC24 EPlTAEG00000006290 Traes_3AL_644B395D7 Traes_4BS_929E7B27B Traes_4AL_49A8E719D Traes_7DS_864667028 Traes_7AL_060F5996C Traes_6BS_AA1B5BD82 Traes_7AS_F1E0EBF07 TRAES3BF075800060CFD_g Traes_6DS_CA5B2D6BC Traes_4BL_36E9AB388 Traes_4AL_6149CD9B7 Traes_1AL_C7F9D9C41 Traes_6AL_30A8B8D00 Traes_5BS_64585BEB21 Traes_6BL_7863DA66A Traes_1AS_7BE105095 EPlTAEG00000007326 Traes_6BS_37C76B2C1 Traes_5BS_C6C5774B8 TRAES3BF054800040CFD_g
EPlTAEG00000004308 Traes_5AL_97742BCB2 Traes_6BL_A1E582929 Traes_6BS_B70691D58 TRAES3BF043500050CFD_g EPlTAEG00000003386 EPlTAEG00000009739 Traes_4AS_B7069E02A Traes_5DL_F09035AC5 Traes_5BL_59E02504D Traes_3DL_304C8DD67 Traes_5DL_EBE8A2839 Traes_4BL_988B89682 Traes_4BL_CC0973F16 Traes_6AS_13F1FB61C Traes_5DL_1544B365B TRAES3BF065000020CFD_g Traes_1DL_88DD1E468 Traes_6AS_488661D45 Traes_2AL_4887B8D8D Traes_4BL_BB866FD7D Traes_6DL_5261C8B0B Traes_5AL_ED57961C7 Traes_4DL_8B3A637CF Traes_1DL_A030A128E
Traes_3AS_ABE1029B8 Traes_4DS_E8A969443 EPlTAEG00000000786 Traes_4BL_25A23A7EC Traes_5AL_6ACDB1B09 Traes_2BL_749EEE1301 Traes_7BL_C7C7E06B6 Traes_2DS_29ED1D7E0 Traes_2AL_ABBA02D92 TRAES3BF134000010CFD_g Traes_3AL_38C938194 Traes_7DS_E99639058 Traes_3DL_E7ACE67D7 Traes_4BS_A775272A4 Traes_3AS_B59826D4F EPlTAEG00000000909 Traes_1DL_2CBDC7CEA Traes_4AS_156ABD2F4 TRAES3BF044500010CFD_g Traes_7DL_70FDF85F0 Traes_4DL_A54C80661 Traes_5BL_AE6D54F4B Traes_7BS_4DE596C89 Traes_2DL_355E90C65 EPlTAEG00000008187
Traes_5DL_ED013C243 Traes_5DL_ACA3E155D Traes_1AL_9A9B26465 TRAES3BF088400020CFD_RG Traes_2BS_4288624B8 Traes_5BL_964089395 Traes_1BL_7D5F60286 Traes_7BS_5C2B52D38 Traes_3AL_C777CC194 TRAES3BF016200080CFD_g TRAES3BF048700050CFD_g Traes_4DS_272A831EF Traes_2AS_DF6438042 Traes_3AL_09AAE72B4 Traes_5DS_A68A171F8 TRAES3BF037800020CFD_g Traes_7DL_E733CFD4C Traes_5BL_8C56FDC64 Traes_6DL_8898A7FB0 Traes_2DL_6BD5253AC Traes_4BS_470D88AD3 Traes_3AS_7A2949437 EPlTAEG00000005074 Traes_2DL_2BD5F1B061 Traes_4BS_32E0024B9
TRAES3BF012600120CFD_g Traes_5DS_2DCA98842 Traes_7AS_CE85DC6A4 Traes_6AL_DA6517585 Traes_1DL_67218D80C EPlTAEG00000008956 EPlTAEG00000007612 TRAES3BF023100010CFD_g TRAES3BF043500010CFD_g Traes_5AL_ED53128E0 TRAES3BF276100080CFD_g EPlTAEG00000000637 EPlTAEG00000006697 TRAES3BF104600040CFD_TG Traes_4AL_D4BDE3DE7 Traes_4AL_CABA62724 Traes_7BS_6C13D8A45 Traes_7AL_F8EB563ED Traes_4AS_6CBE6E93E Traes_7DL_4C9302CF2 Traes_1BL_E2B0DED6A EPlTAEG00000007609 Traes_5AS_1CA35FEF2 Traes_5DL_B10237CBB Traes_5AL_71D431978
Traes_4DL_99F095583 Traes_5BL_19F72427D Traes_7BS_9028FD9F8 Traes_2AS_B096B5D19 Traes_4AS_624BF384A TRAES3BF083200060CFD_g Traes_2DL_A5C671475 Traes_5BS_1A4DBC727 Traes_4BL_7C94AFC28 Traes_5AL_8008803A5 TRAES3BF114000010CFD_g Traes_5AL_FBB108B32 Traes_7BS_37DA0CF6B Traes_5BS_2C00B0492 Traes_1BL_A970C9186 Traes_2DL_854AB6635 Traes_4DL_A15D3AA00 TRAES3BF006300010CFD_g TRAES3BF111400010CFD_TG Traes_3DL_BEA7AEA81 Traes_6AL_768707567 Traes_4DS_88CAB85BF TRAES3BF114300030CFD_g Traes_2DS_C88A9A66A Traes_3DS_1BB6E34D8
Traes_5BL_B8AB7C000 Traes_2DL_F1A900AE0 EPlTAEG00000005582 Traes_5DL_0282E7F50 EPlTAEG00000008586 EPlTAEG00000005728 Traes_1DS_75204F135 Traes_4AS_5BEC32BA1 Traes_6DL_D86C86CEF EPlTAEG00000005902

Regulon: Traes_7AL_EA6F4FFDE targets
